Methylglyoxal Metabolism in Algoriphagus terrigena DSM 22685
Subsystem of EMBL GEMs Algoriphagus terrigena DSM 22685, a genome-scale metabolic model of Algoriphagus terrigena DSM 22685. It holds 4 reactions and 5 genes.
The model file names no subsystems; reactions are grouped by the subsystem or pathway that their identifiers have in BiGG, VMH, KEGG or MetaCyc, so a group may be only a fragment of its pathway.

reaction | equation | compartment | EC | gene rule | PMID
MGSA: Methylglyoxal synthase | Dihydroxyacetone phosphate => Methylglyoxal + Phosphate | cytosol | 4.2.3.3 | WP_026965870.1 or WP_026966046.1 (can also be spontaneous) | -
ALR2: Aldose reductase (methylglyoxal) | H+ + Methylglyoxal + NADPH => Acetol + NADP+ | cytosol | 1.1.1.- | WP_026966041.1 | -
LGTHL: Lactoylglutathione lyase | Reduced glutathione + Methylglyoxal => (R)-S-Lactoylglutathione | cytosol | 4.4.1.5 | WP_026968231.1 | -
GLYOX: Hydroxyacylglutathione hydrolase | H2O + (R)-S-Lactoylglutathione => Reduced glutathione + H+ + D-Lactate | cytosol | 3.1.2.6 | WP_026967007.1 | -

Genes: WP_026966041.1, WP_026967007.1, WP_026968231.1, WP_026965870.1, WP_026966046.1